MapMan bin: Protein biosynthesis > ribosome biogenesis > rRNA biosynthesis > post-transcriptional rRNA modification > pseudouridylation > H/ACA small nucleolar ribonucleoprotein (snoRNP) rRNA pseudouridylation complex > core component Gar1
Species: Oryza sativa Japonica Group
Database: MapMan bin assignment (MapMan store resource 541)
Identifier: 17.1.1.2.2.1.2
Parent bin: Protein biosynthesis > ribosome biogenesis > rRNA biosynthesis > post-transcriptional rRNA modification > pseudouridylation > H/ACA small nucleolar ribonucleoprotein (snoRNP) rRNA pseudouridylation complex

Genes assigned to this bin (1):
- LOC4350782 (putative H/ACA ribonucleoprotein complex subunit 1-like protein 1)
